Organism: Wujia chipingensis NSJ-4, genome GCF_014337155.1 (Clostridia); 2 of 6 orthologous groups of one pathway present.

- PpsA, Phosphoenolpyruvate synthase/pyruvate phosphate dikinase (COG0574; EC 2.7.9.1;EC 2.7.9.2): H9Q76_RS07885 (WP_249320900.1, 878 aa), H9Q76_RS08745 (WP_249320953.1, 785 aa)
- PckA, Phosphoenolpyruvate carboxykinase, ATP-dependent (COG1866; EC 4.1.1.49): H9Q76_RS13360 (WP_249321297.1, 538 aa)
Not found in this genome: PckG (COG1274), Fbp (COG0158), FbpC (COG3855), SuhB (COG0483)

Pathway or system: Gluconeogenesis.
